Organism: Arachis ipaensis
Source: PlantRegMap
Method: promoter motif matches that lie in conserved elements or pass the FunTFBS conservation filter

Targets with a functional binding site (FunTFBS) (37):
Araip.16X0V, Araip.238IA, Araip.310T2, Araip.3867I, Araip.59ZNY, Araip.7A0HX, Araip.7KX39, Araip.9A3ZM, Araip.AV4TD, Araip.AZX8X, Araip.BW3PB, Araip.CU4A2, Araip.D6PZJ, Araip.DW1CY, Araip.E1L72, Araip.F0A0Y, Araip.F83NR, Araip.FI1A9, Araip.H4T4I, Araip.HP7FW, Araip.HSV9Y, Araip.I12ZR, Araip.K7MD7, Araip.ME1VE, Araip.MR8XD,
Araip.N7IGQ, Araip.P9TH1, Araip.PPF36, Araip.QLQ9F, Araip.QQ1ZS, Araip.RA93N, Araip.SEY9F, Araip.UI7LD, Araip.VC6AK, Araip.VK6J8, Araip.ZG914, Araip.ZQ78E

Targets with a motif in a conserved element (495):
Araip.0MK02, Araip.MEG12, Araip.PAJ8W, Araip.75757, Araip.EP865, Araip.ING83, Araip.CBB88, Araip.L9WSM, Araip.LNG41, Araip.3JH87, Araip.J28NT, Araip.8466X, Araip.1JA95, Araip.ILM7Y, Araip.V6V8W, Araip.K5C2Q, Araip.2N7Q7, Araip.0N9KY, Araip.P1A7T, Araip.HMV86, Araip.HT00D, Araip.PD8AI, Araip.PCB11, Araip.11Z50, Araip.81XK0,
Araip.KM0ZG, Araip.07JXH, Araip.72A30, Araip.58R1I, Araip.DH7JW, Araip.B43EH, Araip.VLM2P, Araip.9Z69K, Araip.NT1RC, Araip.5JD7H, Araip.9EM51, Araip.G4AXZ, Araip.VQ20S, Araip.ZH3CP, Araip.X8CZT, Araip.D0RQH, Araip.80FN1, Araip.W44I9, Araip.22BPB, Araip.SMZ47, Araip.G9XAZ, Araip.Y2HKR, Araip.N5MMK, Araip.DYL35, Araip.87H6Q,
Araip.QXV18, Araip.33BL3, Araip.81VCU, Araip.Z9JCR, Araip.0Q45N, Araip.VT864, Araip.BUF0S, Araip.FE9D6, Araip.2L714, Araip.39HX7, Araip.GHU24, Araip.ZM8I6, Araip.GA6S0, Araip.H1HCP, Araip.AY6FQ, Araip.B8YGG, Araip.DL1WU, Araip.HC9B9, Araip.ERJ79, Araip.FDN2A, Araip.9JG3Y, Araip.FH6KK, Araip.GDQ5V, Araip.4TX6Y, Araip.I82YB,
Araip.PYU4A, Araip.3MW2J, Araip.JB4W9, Araip.JH8FI, Araip.TQ3EY, Araip.11TYZ, Araip.EL2NI, Araip.DY19K, Araip.DAU70, Araip.YW29A, Araip.IU0JV, Araip.WMH0N, Araip.IHS0X, Araip.MSY72, Araip.Y3GD9, Araip.19CA1, Araip.72R6F, Araip.V7S5F, Araip.1Q0S6, Araip.56LBV, Araip.IF4PZ, Araip.JS7IQ, Araip.YPF2X, Araip.EU4C8, Araip.PNG34,
Araip.Z6JD4, Araip.1XD1R, Araip.FK40K, Araip.7EW7C, Araip.S0TNW, Araip.N21VK, Araip.A7VDE, Araip.TS2XT, Araip.HSY5N, Araip.92STN, Araip.Z9VMD, Araip.1T7J8, Araip.441P7, Araip.E3P4S, Araip.UJ9UQ, Araip.01GT3, Araip.L3K21, Araip.S3ICP, Araip.12A3Y, Araip.L4AL0, Araip.NA6B3, Araip.0DZ5U, Araip.AB8HD, Araip.L4X0W, Araip.GV8BT,
Araip.I19GZ, Araip.6K2AJ, Araip.I5L57, Araip.3G8AJ, Araip.L8LRC, Araip.P7IM4, Araip.7944J, Araip.G0SAF, Araip.4C9AQ, Araip.6J28H, Araip.SQ8BM, Araip.XS8K8, Araip.61NRP, Araip.I9427, Araip.I2R6G, Araip.X5WJL, Araip.VES4J, Araip.J7KW7, Araip.UQ4QR, Araip.M1J6C, Araip.CGS3M, Araip.A0QTQ, Araip.645I6, Araip.6Y0IQ, Araip.FN8KL,
Araip.UYS8R, Araip.RYZ61, Araip.7H128, Araip.TWH1T, Araip.LT49G, Araip.IJ811, Araip.46XVA, Araip.JB4PG, Araip.WZ2Y5, Araip.U6C0X, Araip.T7X22, Araip.PU5EV, Araip.LW0C3, Araip.U4H1Z, Araip.9P3VC, Araip.7A02D, Araip.K5LDT, Araip.4Z9YM, Araip.D66HG, Araip.3IZ65, Araip.RR7DM, Araip.BHI10, Araip.I6LH9, Araip.H1ZPF, Araip.IRT6C,
Araip.53JJX, Araip.9P0YM, Araip.MMJ7G, Araip.VSB0B, Araip.T34FF, Araip.XRI34, Araip.R44YW, Araip.N8I4R, Araip.YJ3X7, Araip.GN34D, Araip.P0CYG, Araip.1M1VI, Araip.6L5X2, Araip.BAZ0W, Araip.9ZC2Y, Araip.92KUS, Araip.0AG3E, Araip.GGW4P, Araip.4C49Y, Araip.NYY6P, Araip.LJ0WC, Araip.RUD0N, Araip.8RS63, Araip.3YS8U, Araip.IHF9W,
Araip.P32J8, Araip.XI1TL, Araip.70JIC, Araip.C94VE, Araip.79WPQ, Araip.II3JM, Araip.I1K2T, Araip.693AI, Araip.T8ZMH, Araip.0F2D1, Araip.NN2A9, Araip.SSF7J, Araip.Q40RL, Araip.JM8U2, Araip.F6VX2, Araip.P4Q4E, Araip.5T2HK, Araip.ZS3D5, Araip.MJR24, Araip.N548I, Araip.CS4YJ, Araip.3047C, Araip.94GCY, Araip.D15G9, Araip.9ST8P,
Araip.T00RM, Araip.84K6K, Araip.4PY6A, Araip.5W3YZ, Araip.0V7N2, Araip.YQR4C, Araip.82U6K, Araip.N6ZTJ, Araip.07U0F, Araip.B3YE9, Araip.7K9N2, Araip.R42JV, Araip.FQ3NJ, Araip.00RKE, Araip.SN4PX, Araip.V3ZIE, Araip.26WAH, Araip.JJ685, Araip.NPM90, Araip.QLX2I, Araip.67DHF, Araip.ALT9X, Araip.S3L8D, Araip.0YN4A, Araip.70UIN,
Araip.0214S, Araip.12YZL, Araip.D5298, Araip.ET1VS, Araip.28QV8, Araip.G30W8, Araip.PEC40, Araip.U0WFW, Araip.4UA5D, Araip.C9I3T, Araip.JNJ91, Araip.21REB, Araip.H279I, Araip.7P4U9, Araip.M80JR, Araip.CA56R, Araip.043LZ, Araip.L1T1H, Araip.J5SXF, Araip.JKS9S, Araip.PC466, Araip.CEE4L, Araip.CWK8V, Araip.Z39NZ, Araip.5FP0F,
Araip.LM534, Araip.WJ3NI, Araip.4R3C8, Araip.YZ8C7, Araip.XXH4Z, Araip.XVL9X, Araip.RNP08, Araip.M6LX4, Araip.8551R, Araip.KZ1TD, Araip.VL72S, Araip.IWK17, Araip.GPG26, Araip.E2EAN, Araip.26P6W, Araip.I7LKY, Araip.9A6FH, Araip.GVK2U, Araip.RL44H, Araip.J993Y, Araip.Z9E6P, Araip.D1WUI, Araip.YJ1T4, Araip.FN4N4, Araip.9EB8A,
Araip.X8ENM, Araip.4M6WV, Araip.9C688, Araip.9DV72, Araip.R6SL8, Araip.W6BSG, Araip.GA7CT, Araip.7DI11, Araip.79PKL, Araip.79KSY, Araip.VYF9M, Araip.9IB7L, Araip.CC2EP, Araip.SX16H, Araip.FA5J2, Araip.JV5AX, Araip.9GV3W, Araip.K6V7T, Araip.V9IGE, Araip.6CM4Y, Araip.37A6I, Araip.E5PIG, Araip.Q3Y6U, Araip.SD4UW, Araip.L47XH,
Araip.960RF, Araip.D2406, Araip.Q0KPF, Araip.QQ6RN, Araip.JMH5N, Araip.65AV8, Araip.FU4GL, Araip.1Q1XN, Araip.0448C, Araip.S0PAC, Araip.D9BED, Araip.IQ260, Araip.4CC02, Araip.1E7ZD, Araip.ZKD8M, Araip.JPG9U, Araip.177VC, Araip.JIR25, Araip.F6TGS, Araip.46P6M, Araip.L28UC, Araip.9T02K, Araip.LQU55, Araip.J3WHP, Araip.R6G70,
Araip.A66SI, Araip.F0LWE, Araip.2D0HD, Araip.6A4TW, Araip.N3CK9, Araip.D7SMJ, Araip.VI2BV, Araip.MFA9A, Araip.M3WWA, Araip.K5EKQ, Araip.1J5NF, Araip.UDG0W, Araip.N6QWM, Araip.T6ICI, Araip.V01G3, Araip.UEW24, Araip.LQJ0X, Araip.9P45Y, Araip.KA127, Araip.IVE29, Araip.W3I0N, Araip.1JY90, Araip.24WNV, Araip.AZ5LA, Araip.G8SWN,
Araip.DX331, Araip.EN2TW, Araip.S11GW, Araip.NDM7B, Araip.LY7U3, Araip.F7BS5, Araip.SMP1A, Araip.IE18R, Araip.T7YD7, Araip.HYL6I, Araip.7K5MF, Araip.9Y0KF, Araip.23FXR, Araip.9S267, Araip.B4LS2, Araip.1Y9G3, Araip.54J25, Araip.U32YB, Araip.2A4VP, Araip.6AB1Y, Araip.ZZM8J, Araip.ZQ0IN, Araip.XF870, Araip.J7VJJ, Araip.U5DN5,
Araip.JQ4V7, Araip.CU8YZ, Araip.X2QIF, Araip.6S5NP, Araip.9V0W5, Araip.VHP1S, Araip.94H0T, Araip.IPX7T, Araip.I99VF, Araip.G6U08, Araip.P6WM6, Araip.4JZ1Y, Araip.PJ399, Araip.CIY1W, Araip.70LL0, Araip.T22BQ, Araip.VLL09, Araip.8R33D, Araip.HGD3E, Araip.1UH8A, Araip.UPW6L, Araip.15F3V, Araip.48TRQ, Araip.Z4NDW, Araip.0BU95,
Araip.X6JPE, Araip.C4SEV, Araip.WCG6D, Araip.G7S2L, Araip.H6D5I, Araip.M4NX7, Araip.327XS, Araip.WJ3VJ, Araip.AD1AP, Araip.5R3C5, Araip.2PD44, Araip.F7384, Araip.WJ0B5, Araip.BUW0U, Araip.Q60LL, Araip.SAL6C, Araip.NFF6I, Araip.X0ZRE, Araip.2G7N3, Araip.Z3JAA, Araip.BU2BX, Araip.JFK7U, Araip.U5NBJ, Araip.41AEV, Araip.JN8X7,
Araip.1G2DU, Araip.II799, Araip.H0NIT, Araip.A7ZKA, Araip.FK103, Araip.6P6UG, Araip.VC43M, Araip.IXI9R, Araip.23XFA, Araip.UI0MX, Araip.U1IEA, Araip.U1CFF, Araip.YPJ27, Araip.8NY8J, Araip.6M1QI, Araip.Y7XSD, Araip.MJ3JY, Araip.X5HM8, Araip.7J03D, Araip.79FKI, Araip.F77E0, Araip.U0CS0, Araip.V5W4F, Araip.3H7N4, Araip.0U6EA,
Araip.TJ6SI, Araip.C98YG, Araip.37S9E, Araip.I1MTG, Araip.P25QF, Araip.CB94A, Araip.MJJ8M, Araip.371SR, Araip.3VS2F, Araip.X9TAK, Araip.QP2XD, Araip.VFW02, Araip.VFR1K, Araip.6K1VA, Araip.MI2SQ, Araip.VE967, Araip.U29VB, Araip.W6R0N, Araip.6H901, Araip.GX8XD

Regulon: Araip.L4GEP targets
